Pathway: Phenylalanine, tyrosine and tryptophan biosynthesis - Desulfovibrio fairfieldensis
KEGG pathway dfi00400
Organism: Desulfovibrio fairfieldensis (Prokaryotes > Bacteria > Thermodesulfobacteriota > Desulfovibrio)
Derived from the reference map by orthology, which does not show that the pathway is active here.
Class: Metabolism > Amino acid metabolism

Tryptophan biosynthesis, chorismate => tryptophan (module M00023, complete in this genome):
1) Chorismate => Anthranilate. Chorismate + Ammonia <=> Anthranilate + Pyruvate + H2O (R00985, EC 4.1.3.27). Catalysed by anthranilate synthase component I: AXF13_05020; anthranilate synthase/phosphoribosyltransferase: AXF13_05025. Alternatively: Chorismate + L-Glutamine <=> Anthranilate + Pyruvate + L-Glutamate (R00986, EC 4.1.3.27). Catalysed by anthranilate synthase component I: AXF13_05020; anthranilate synthase/phosphoribosyltransferase: AXF13_05025.
2) Anthranilate <=> N-(5-Phospho-D-ribosyl)anthranilate. N-(5-Phospho-D-ribosyl)anthranilate + Diphosphate <=> Anthranilate + 5-Phospho-alpha-D-ribose 1-diphosphate (R01073, EC 2.4.2.18). Catalysed by anthranilate synthase/phosphoribosyltransferase: AXF13_05025.
3) N-(5-Phospho-D-ribosyl)anthranilate <=> 1-(2-Carboxyphenylamino)-1-deoxy-D-ribulose 5-phosphate (R03509, EC 5.3.1.24). Catalysed by phosphoribosylanthranilate isomerase: AXF13_05035.
4) 1-(2-Carboxyphenylamino)-1-deoxy-D-ribulose 5-phosphate <=> Indoleglycerol phosphate. 1-(2-Carboxyphenylamino)-1-deoxy-D-ribulose 5-phosphate <=> Indoleglycerol phosphate + CO2 + H2O (R03508, EC 4.1.1.48). Catalysed by indole-3-glycerol phosphate synthase: AXF13_05030.
5) Indoleglycerol phosphate <=> L-Tryptophan. L-Serine + Indoleglycerol phosphate <=> L-Tryptophan + D-Glyceraldehyde 3-phosphate + H2O (R02722, EC 4.2.1.20). Catalysed by tryptophan synthase alpha chain: AXF13_05045; tryptophan synthase beta chain: AXF13_10670, AXF13_05040.

Shikimate pathway, phosphoenolpyruvate + erythrose-4P => chorismate (module M00022, partly present):
1) Phosphoenolpyruvate + D-Erythrose 4-phosphate => 2-Dehydro-3-deoxy-D-arabino-heptonate 7-phosphate. Reaction R01826. No gene is listed for this step.
2) 2-Dehydro-3-deoxy-D-arabino-heptonate 7-phosphate => 3-Dehydroquinate. Reaction R03083. No gene is listed for this step.
3) 3-Dehydroquinate <=> 3-Dehydroshikimate. 3-Dehydroquinate <=> 3-Dehydroshikimate + H2O (R03084, EC 4.2.1.10). Catalysed by 3-dehydroquinate dehydratase II: AXF13_12650.
4) 3-Dehydroshikimate <=> Shikimate. Reaction R02413. No gene is listed for this step.
5) Shikimate => Shikimate 3-phosphate. ATP + Shikimate <=> ADP + Shikimate 3-phosphate (R02412, EC 2.7.1.71). Catalysed by shikimate kinase: AXF13_14650, AXF13_11070.
6) Shikimate 3-phosphate <=> 5-O-(1-Carboxyvinyl)-3-phosphoshikimate. Phosphoenolpyruvate + Shikimate 3-phosphate <=> Orthophosphate + 5-O-(1-Carboxyvinyl)-3-phosphoshikimate (R03460, EC 2.5.1.19). Catalysed by 3-phosphoshikimate 1-carboxyvinyltransferase: AXF13_12015.
7) 5-O-(1-Carboxyvinyl)-3-phosphoshikimate => Chorismate. 5-O-(1-Carboxyvinyl)-3-phosphoshikimate <=> Chorismate + Orthophosphate (R01714, EC 4.2.3.5). Catalysed by chorismate synthase: AXF13_14325.

Tyrosine biosynthesis, chorismate => HPP => tyrosine (module M00025, partly present):
1) Chorismate <=> Prephenate (R01715, EC 5.4.99.5). Catalysed by chorismate mutase / prephenate dehydratase: AXF13_12010.
2) Prephenate <=> 3-(4-Hydroxyphenyl)pyruvate. Prephenate + NAD+ <=> 3-(4-Hydroxyphenyl)pyruvate + CO2 + NADH + H+ (R01728, EC 1.3.1.12). Catalysed by prephenate dehydrogenase: AXF13_12020.
3) 3-(4-Hydroxyphenyl)pyruvate <=> L-Tyrosine. L-Tyrosine + 2-Oxoglutarate <=> 3-(4-Hydroxyphenyl)pyruvate + L-Glutamate (R00734, EC 2.6.1.1, 2.6.1.9). Catalysed by aspartate aminotransferase: AXF13_13335; histidinol-phosphate aminotransferase: AXF13_10700; aspartate aminotransferase: AXF13_12630.

Further reactions:
  Prephenate => Phenylpyruvate. Prephenate <=> Phenylpyruvate + H2O + CO2 (R01373, EC 4.2.1.51). Catalysed by chorismate mutase / prephenate dehydratase: AXF13_12010.
  Phenylpyruvate <=> L-Phenylalanine. L-Phenylalanine + 2-Oxoglutarate <=> Phenylpyruvate + L-Glutamate (R00694, EC 2.6.1.1, 2.6.1.9). Catalysed by aspartate aminotransferase: AXF13_13335; histidinol-phosphate aminotransferase: AXF13_10700; aspartate aminotransferase: AXF13_12630.
  L-Arogenate => L-Phenylalanine. L-Arogenate <=> L-Phenylalanine + H2O + CO2 (R00691, EC 4.2.1.51). Catalysed by chorismate mutase / prephenate dehydratase: AXF13_12010.
  Indoleglycerol phosphate <=> Indole. Indoleglycerol phosphate <=> Indole + D-Glyceraldehyde 3-phosphate (R02340, EC 4.2.1.20). Catalysed by tryptophan synthase alpha chain: AXF13_05045; tryptophan synthase beta chain: AXF13_10670, AXF13_05040.
  Indole => L-Tryptophan. L-Serine + Indole <=> L-Tryptophan + H2O (R00674, EC 4.2.1.20). Catalysed by tryptophan synthase alpha chain: AXF13_05045; tryptophan synthase beta chain: AXF13_10670, AXF13_05040.
  6-Deoxy-5-ketofructose 1-phosphate + L-Aspartate 4-semialdehyde => 2-Amino-3,7-dideoxy-D-threo-hept-6-ulosonic acid. L-Aspartate 4-semialdehyde + 6-Deoxy-5-ketofructose 1-phosphate <=> 2-Amino-3,7-dideoxy-D-threo-hept-6-ulosonic acid + Hydroxypyruvaldehyde phosphate (R08568, EC 2.2.1.10). Catalysed by fructose-bisphosphate aldolase / 2-amino-3,7-dideoxy-D-threo-hept-6-ulosonate synthase: AXF13_12000.
  2-Amino-3,7-dideoxy-D-threo-hept-6-ulosonic acid => 3-Dehydroquinate. 2-Amino-3,7-dideoxy-D-threo-hept-6-ulosonic acid + H2O + NAD+ <=> 3-Dehydroquinate + Ammonia + NADH + H+ (R08569, EC 1.4.1.24). Catalysed by 3-dehydroquinate synthase II: AXF13_12005.

Modules complete in this genome:
  Tryptophan biosynthesis, chorismate => tryptophan (M00023)
